FCGR activation

Organism: Bos taurus
Source: Reactome R-BTA-2029481

Inferred computationally, by protein orthology, from the curated human pathway; names of forms and residue numbers follow that pathway's proteins.

PMID: 12488490, 17050193, 18322649

Part of: Fcgamma receptor (FCGR) dependent phagocytosis

Steps (the source gives no order):

Reaction 1: Cross-linking of FCGRIA with IgG-coated Ag
Antigen:IgG + FCGRIA:CD3G homodimer => IgG-Ag:FCGRIA:CD3G homodimer
Location: plasma membrane
Where:
  Antigen:IgG = complex of Antigen, IgG
  IgG = complex of 2 IgG Heavy Chain, 2 Ghost homologue of Ig Antibody Light Chain
  IgG Heavy Chain = complex of Ig Heavy Chain V Region, IgG C region
  Ig Heavy Chain V Region = any of A0A3Q1LKV0, Ig heavy chain V-II region ARH-77 homologue A0A3Q1LKV0
  IgG C region = any of Homologues of IGHG1, A0A3Q1LPG0(1-395), Homologues of IGHG3, A0A3Q1LPG0(1-396)
  Homologues of IGHG1 = any of A0A3Q1LPG0(1-399), A0A3Q1M3L6(1-399), G3N0V0(1-399)
  Homologues of IGHG3 = any of A0A3Q1LPG0(1-446), A0A3Q1M3L6(1-446), G3N0V0(1-446)
  FCGRIA:CD3G homodimer = complex of CD3G homodimer, FCGR1A
  CD3G homodimer = complex of 2 CD3G
  IgG-Ag:FCGRIA:CD3G homodimer = complex of Antigen:IgG, FCGRIA:CD3G homodimer
PMID: 2974947, 8611682, 8327478, 7516890, 8415618, 7512959, 8541526, 12077245

Reaction 2: Cross-linking of FCGRIIA with IgG-coated Ag
FCGR2B + Antigen:IgG => IgG-Ag:FCGRIIA
Location: plasma membrane
Where:
  IgG-Ag:FCGRIIA = complex of FCGR2B, Antigen:IgG
PMID: 7718892, 2529342, 19494328, 11298323, 7521687, 11741917, 12077245

Members (7): A0A3Q1LKV0, A0A3Q1LPG0, A0A3Q1M3L6, CD3G, FCGR1A, FCGR2B, G3N0V0